Pentose phosphate pathway in Caenorhabditis nigoni

Class: Carbohydrate degradation. Proteins placed by automatic annotation (unreviewed entries).

Sub-pathway: D-ribose 5-phosphate from D-ribulose 5-phosphate (non-oxidative stage)
Step 1 of 1: ribose-5-phosphate isomerase (EC 5.3.1.6). Genes: Cni-rpia-1 (B9Z55_010296, A0A2G5UF83)
  aldehydo-D-ribose 5-phosphate = D-ribulose 5-phosphate [RHEA:14657]

Sub-pathway: D-glyceraldehyde 3-phosphate and beta-D-fructose 6-phosphate from D-ribose 5-phosphate and D-xylulose 5-phosphate (non-oxidative stage)
Step 2 of 3: transaldolase (EC 2.2.1.2). Genes: Cni-tald-1 (B9Z55_014658, A0A2G5U6V3)
  D-sedoheptulose 7-phosphate + D-glyceraldehyde 3-phosphate = D-erythrose 4-phosphate + beta-D-fructose 6-phosphate [RHEA:17053]

Sub-pathway: D-ribulose 5-phosphate from D-glucose 6-phosphate (oxidative stage)
Step 1 of 3: glucose-6-phosphate dehydrogenase (NADP(+)) (EC 1.1.1.49); glucose-6-phosphate dehydrogenase [NAD(P)(+)] (EC 1.1.1.363). Genes: Cni-gspd-1 (B9Z55_013997, A0A2G5U452)
  D-glucose 6-phosphate + NADP(+) = 6-phospho-D-glucono-1,5-lactone + NADPH + H(+) [RHEA:15841]
Step 2 of 3: 6-phosphogluconolactonase (EC 3.1.1.31). Genes: Cni-Y57G11C.3 (B9Z55_012416, A0A2G5TX31)
  6-phospho-D-glucono-1,5-lactone + H2O = 6-phospho-D-gluconate + H(+) [RHEA:12556]
Step 3 of 3: phosphogluconate dehydrogenase (NADP(+)-dependent, decarboxylating) (EC 1.1.1.44). Genes: Cni-T25B9.9 (B9Z55_014941, A0A2G5U814)
  6-phospho-D-gluconate + NADP(+) = D-ribulose 5-phosphate + CO2 + NADPH [RHEA:10116]

Not placed at a step:
Other members. Genes: Cnig_chr_IV.g14943 (B9Z55_014943, A0A2G5U7X8)
